EMBL GEMs Bordetella bronchiseptica 253: Lysine metabolism
Organism: Bordetella bronchiseptica 253
12 reactions and 7 genes.
The model file names no subsystems; reactions are grouped by the subsystem or pathway that their identifiers have in BiGG, VMH, KEGG or MetaCyc, so a group may be only a fragment of its pathway.

1. 2 aminoadipate transaminase, EC 2.6.1.39
   L-Glutamate + 2 Oxoadipate ⇌ 2-Oxoglutarate + L 2 Aminoadipate  (cytosol)

2. D Lysine2 oxoglutarate aminotransferase
   2-Oxoglutarate + D-Lysine ⇌ D-Glutamate + 6-Amino-2-oxohexanoate  (cytosol)
   Genes: YP_006968336.1

3. PPD2CSPp spontaneous cyclization reaction
   6-Amino-2-oxohexanoate ⇌ H2O + Delta1-Piperideine-2-carboxylate  (cytosol)

4. L PipecolateNADP 2 oxidoreductase, EC 1.5.1.21
   H+ + NADPH + Delta1-Piperideine-2-carboxylate → NADP+ + L-Pipecolate  (cytosol)
   Genes: YP_006970492.1

5. L Pipecolateoxygen 1 6 oxidoreductase, EC 1.5.3.7
   O2 + L-Pipecolate → H+ + Hydrogen peroxide + 2,3,4,5-Tetrahydropyridine-2-carboxylate  (cytosol)
   Genes: YP_006966592.1

6. AAPSAS, EC 1.2.1.31, 1.4.1.18
   H+ + H2O + 2,3,4,5-Tetrahydropyridine-2-carboxylate ⇌ L 2 Aminoadipate 6 semialdehyde  (cytosol)

7. L-aminoadipate-semialdehyde dehydrogenase (NADH), EC 1.2.1.31
   H2O + NAD+ + L 2 Aminoadipate 6 semialdehyde → 2 H+ + NADH + L 2 Aminoadipate  (cytosol)
   Genes: YP_006967957.1

8. D Lysinepyruvate aminotransferase
   Pyruvate + D-Lysine ⇌ D-Alanine + 6-Amino-2-oxohexanoate  (cytosol)
   Genes: YP_006968336.1

9. Lysine racemase, EC 5.1.1.9
   L-Lysine ⇌ D-Lysine  (cytosol)

10. 2 Oxoadipatelipoamde 2 oxidoreductase decarboxylating and acceptor succinylating, EC 1.2.4.2
   H+ + 2 Oxoadipate + Lipoamide → CO2 + S-Glutaryldihydrolipoamide  (cytosol)
   Genes: YP_006970777.1

11. Glutaryl CoAdihydrolipoamide S succinyltransferase, EC 2.3.1.61
   CoA + S-Glutaryldihydrolipoamide → Dihydrolipoamide + Glutaryl-CoA  (cytosol)
   Genes: YP_006970776.1

12. Glutaryl-CoA dehydrogenase (citosol), EC 1.3.99.7
   FAD + H+ + Glutaryl-CoA → Crotonoyl-CoA + CO2 + FADH2  (cytosol)
   Genes: YP_006968096.1

Genes: YP_006970492.1, YP_006967957.1, YP_006968336.1, YP_006970776.1, YP_006968096.1, YP_006966592.1, YP_006970777.1